MapMan bin: Protein homeostasis > autophagy > initiation complex > multifunctional scaffold component ATG11
Species: Punica granatum
Database: MapMan bin assignment (PLAZA 5.0)
Identifier: 19.3.1.3
Parent bin: Protein homeostasis > autophagy > initiation complex

Genes assigned to this bin (3):
- PGR102G2861
- PGR142G1236
- PGR114G0002
